FAD biosynthesis in Cellulomonas gelida

Class: Cofactor biosynthesis. Proteins placed by automatic annotation (unreviewed entries).

Sub-pathway: FAD from FMN
Step 1 of 1: FAD synthase (EC 2.7.7.2); riboflavin kinase (EC 2.7.1.26). Genes: CGE01nite_25110 (A0A4Y3KQM8)
  FMN + ATP + H(+) = FAD + diphosphate [RHEA:17237]
  riboflavin + ATP = FMN + ADP + H(+) [RHEA:14357]
